MapMan bin: Solute transport > channels > fluoride anion export channel (FEX)
Species: Helianthus annuus
Database: MapMan bin assignment (PLAZA 5.0)
Identifier: 24.3.16
Parent bin: Solute transport > channels

Genes assigned to this bin (1):
- HanXRQChr17g0537311
